Alanine and Aspartate Metabolism in Streptomyces griseus subsp griseus NBRC 13350
Subsystem of EMBL GEMs Streptomyces griseus subsp griseus NBRC 13350, a genome-scale metabolic model of Streptomyces griseus subsp griseus NBRC 13350. It holds 6 reactions and 11 genes.
The model file names no subsystems; reactions are grouped by the subsystem or pathway that their identifiers have in BiGG, VMH, KEGG or MetaCyc, so a group may be only a fragment of its pathway.

- L-Alanine <-> D-Alanine in the cytosol. Alanine racemase (EC 5.1.1.1), encoded by WP_012379447.1.
- 2-Oxoglutarate + L-Alanine <-> L-Glutamate + Pyruvate in the cytosol. L-alanine transaminase (EC 2.6.1.2), encoded by WP_012379160.1 or WP_012381385.1.
- 2-Oxoglutarate + L-Aspartate <-> L-Glutamate + Oxaloacetate in the cytosol. Aspartate transaminase (EC 2.6.1.1), encoded by WP_003967003.1 or WP_003970580.1 or WP_012378331.1 or WP_012380525.1 or WP_012381385.1 or WP_012381434.1 or WP_012381719.1.
- L-Alanine + Oxaloacetate <-> L-Aspartate + Pyruvate in the cytosol. E L-alanine-alpha-keto acid aminotransferase (EC 2.6.1.12), encoded by WP_012381434.1.
- L-Aspartate + ATP + L-Glutamine + H2O -> AMP + L-Asparagine + L-Glutamate + H+ + Diphosphate in the cytosol. Asparagine synthase (glutamine-hydrolysing) (EC 6.3.5.4), encoded by WP_012382212.1.
- L-Aspartate + H2O + O2 -> Hydrogen peroxide + Ammonium + Oxaloacetate in the cytosol. L-aspartate oxidase (EC 1.4.3.2), encoded by WP_012380364.1.

Genes: WP_012379447.1, WP_012379160.1, WP_012381385.1, WP_012382212.1, WP_012380364.1, WP_003967003.1, WP_003970580.1, WP_012378331.1, WP_012380525.1, WP_012381434.1, WP_012381719.1